Nucleotide metabolism

Organism: Corymbia citriodora
Source: Plant Reactome R-CCI-5655149; GO: nucleotide metabolic process (GO:0009117)

Inferred computationally, by protein orthology, from the curated rice pathway; names of forms and residue numbers follow that pathway's proteins.

Part of: Metabolism and regulation
Child pathways:
- PRPP biosynthesis I
- Ureide biosynthesis

Members (sub-pathways included) (11): gene-BT93_A1711, gene-BT93_A1712, gene-BT93_D0983, gene-BT93_E1927, gene-BT93_H1879, gene-BT93_H3532, gene-BT93_I0811, gene-BT93_I1630, gene-BT93_J0243, gene-BT93_J0244, gene-BT93_L0525